NAD biosynthesis in Methanohalophilus mahii DSM 5219

Genome GCF_000025865.1 (Euryarchaeota); 5 of 9 orthologous groups present.

- NadA, Quinolinate synthase (COG0379; EC 2.5.1.72): MMAH_RS05050 (WP_013037465.1, 302 aa), MMAH_RS09910 (WP_013038417.1, 305 aa)
- NadC, Nicotinate-nucleotide pyrophosphorylase (COG0157; EC 2.4.2.19): MMAH_RS06355 (WP_013037720.1, 263 aa), MMAH_RS09920 (WP_013038419.1, 278 aa)
- PncB, Nicotinate phosphoribosyltransferase (COG1488; EC 6.3.4.21): MMAH_RS04100 (WP_048902110.1, 399 aa)
- NadE, NAD+ synthase (COG0171; EC 6.3.1.5): MMAH_RS09580 (WP_013038356.1, 260 aa)
- NadR, Nicotinamide mononucleotide adenylyltransferase (COG1056; EC 2.7.7.1): MMAH_RS07510 (WP_013037949.1, 173 aa)
Not found in this genome: NadB (COG0029), NadD (COG1057), PncC (COG1546), NadR3 (COG3172)
